Corynebacterium-Pseudopelargi (paromita98/RECONSTRUCTION-OF-GENOME-SCALE-METABOLIC-MODEL): sucrose biosynthesis III
Organism: Corynebacterium pseudopelargi
7 reactions and 1 gene.

- D-glucose-6-phosphate <-> D-fructose-6-phosphate in the cytosol. D-glucose-6-phosphate aldose-ketose-isomerase (EC 5.3.1.9), encoded by NZ_CP033898_1_1668844_1670478.
- UDP-glucose + D-fructose-6-phosphate -> UDP + 6-Phosphosucrose in the cytosol. UDPglucose:D-fructose-6-phosphate 2-alpha-D-glucosyltransferase (EC 2.4.1.14), no gene assigned.
- H2O + 6-Phosphosucrose -> Phosphate + Sucrose in the cytosol. sucrose-6F-phosphate phosphohydrolase (EC 3.1.3.24), no gene assigned.
- UDP-glucose + 6-O-phosphonato-beta-D-fructofuranose <-> UDP + 6-Phosphosucrose in the cytosol. UDP-glucose:D-fructose-6-phosphate 2-alpha-D-glucosyltransferase (EC 2.4.1.14), no gene assigned.
- beta-D-Glucose 6-phosphate <-> D-fructose-6-phosphate in the cytosol. beta-D-Glucose 6-phosphate ketol-isomerase (EC 5.3.1.9), encoded by NZ_CP033898_1_1668844_1670478.
- D-glucose-6-phosphate <-> beta-D-Glucose 6-phosphate in the cytosol. alpha-D-Glucose 6-phosphate ketol-isomerase (EC 5.3.1.9), encoded by NZ_CP033898_1_1668844_1670478.
- 6-O-phosphonato-alpha-D-glucopyranose <-> 6-O-phosphonato-beta-D-fructofuranose in the cytosol. alpha-D-Glucose 6-phosphate ketol-isomerase (EC 5.3.1.9), encoded by NZ_CP033898_1_1668844_1670478.